# Mannose type O-glycan biosynthesis - Streptomyces secundicynarae
KEGG pathway ssec00515
Organism: Streptomyces secundicynarae (Prokaryotes > Bacteria > Actinomycetota > Streptomyces)
Derived from the reference map by orthology, which does not show that the pathway is active here.
Only part of this genome's gene assignments is listed here.
Class: Metabolism > Glycan biosynthesis and metabolism

## Reactions
Dolichyl phosphate D-mannose + [Protein]-L-serine => (Man)1 (Ser/Thr)1. Dolichyl phosphate D-mannose + [Protein]-L-serine <=> Dolichyl phosphate + G13027 (R07620, EC 2.4.1.109). Catalysed by dolichyl-phosphate-mannose-protein mannosyltransferase: ABZO29_25755.
